Organism: Solanum lycopersicum
Source: MapMan bin assignment (PLAZA 5.0)

Genes assigned to this bin (1):
- LOC101248963 (transcription elongation factor SPT4 homolog 2-like)

MapMan bin: RNA biosynthesis > RNA polymerase II-dependent transcription > transcription elongation > SPT4-SPT5 transcription elongation complex > component SPT4
Identifier: 15.3.5.3.1
Parent bin: RNA biosynthesis > RNA polymerase II-dependent transcription > transcription elongation > SPT4-SPT5 transcription elongation complex
